Organism: Actinocatenispora comari. Proteins placed by automatic annotation (unreviewed entries).

Sub-pathway: NH(3) and pyruvate from L-alanine
Step 1 of 1: alanine dehydrogenase (EC 1.4.1.1). Genes: NUM_63070 (A0A8J4ALP3)
  L-alanine + NAD(+) + H2O = pyruvate + NH4(+) + NADH + H(+) [RHEA:18405]

Pathway: L-alanine degradation via dehydrogenase pathway (amino-acid degradation) in Actinocatenispora comari.
